IMP biosynthesis via de novo pathway in Sporofaciens musculi

Class: Purine metabolism. Proteins placed by automatic annotation (unreviewed entries).

Sub-pathway: N(1)-(5-phospho-D-ribosyl)glycinamide from 5-phospho-alpha-D-ribose 1-diphosphate
Step 1 of 2: amidophosphoribosyltransferase (EC 2.4.2.14). Genes: purF (GN277_19170, A0A7X3MJJ5), GN277_22800 (A0A7X3MKF7)
  5-phospho-beta-D-ribosylamine + L-glutamate + diphosphate = 5-phospho-alpha-D-ribose 1-diphosphate + L-glutamine + H2O [RHEA:14905]
Step 2 of 2: phosphoribosylamine--glycine ligase (EC 6.3.4.13). Genes: purD (GN277_19235, A0A7X3MJE8)
  5-phospho-beta-D-ribosylamine + glycine + ATP = N(1)-(5-phospho-beta-D-ribosyl)glycinamide + ADP + phosphate + H(+) [RHEA:17453]

Sub-pathway: N(2)-formyl-N(1)-(5-phospho-D-ribosyl)glycinamide from N(1)-(5-phospho-D-ribosyl)glycinamide (10-formyl THF route)
Step 1 of 1: phosphoribosylglycinamide formyltransferase 1 (EC 2.1.2.2). Genes: purN (GN277_19240, A0A7X3MJ83)
  N(1)-(5-phospho-beta-D-ribosyl)glycinamide + (6R)-10-formyltetrahydrofolate = N(2)-formyl-N(1)-(5-phospho-beta-D-ribosyl)glycinamide + (6S)-5,6,7,8-tetrahydrofolate + H(+) [RHEA:15053]

Sub-pathway: 5-amino-1-(5-phospho-D-ribosyl)imidazole from N(2)-formyl-N(1)-(5-phospho-D-ribosyl)glycinamide
Step 2 of 2: phosphoribosylformylglycinamidine cyclo-ligase (EC 6.3.3.1). Genes: purM (GN277_19245, A0A7X3MJ82)
  2-formamido-N(1)-(5-O-phospho-beta-D-ribosyl)acetamidine + ATP = 5-amino-1-(5-phospho-beta-D-ribosyl)imidazole + ADP + phosphate + H(+) [RHEA:23032]

Sub-pathway: 5-amino-1-(5-phospho-D-ribosyl)imidazole-4-carboxylate from 5-amino-1-(5-phospho-D-ribosyl)imidazole (N5-CAIR route)
Step 2 of 2: 5-(carboxyamino)imidazole ribonucleotide mutase (EC 5.4.99.18). Genes: purE (GN277_19250, A0A7X3MJK7)
  5-carboxyamino-1-(5-phospho-D-ribosyl)imidazole + H(+) = 5-amino-1-(5-phospho-D-ribosyl)imidazole-4-carboxylate [RHEA:13193]

Sub-pathway: 5-amino-1-(5-phospho-D-ribosyl)imidazole-4-carboxamide from 5-amino-1-(5-phospho-D-ribosyl)imidazole-4-carboxylate
Step 1 of 2: phosphoribosylaminoimidazolesuccinocarboxamide synthase (EC 6.3.2.6). Genes: purC (GN277_16705, A0A7X3SJW1)
  5-amino-1-(5-phospho-D-ribosyl)imidazole-4-carboxylate + L-aspartate + ATP = (2S)-2-[5-amino-1-(5-phospho-beta-D-ribosyl)imidazole-4-carboxamido]succinate + ADP + phosphate + 2 H(+) [RHEA:22628]
Step 2 of 2: adenylosuccinate lyase (EC 4.3.2.2). Genes: GN277_08955 (A0A7X3SIQ1)
  (2S)-2-[5-amino-1-(5-phospho-beta-D-ribosyl)imidazole-4-carboxamido]succinate = 5-amino-1-(5-phospho-beta-D-ribosyl)imidazole-4-carboxamide + fumarate [RHEA:23920]
  N(6)-(1,2-dicarboxyethyl)-AMP = fumarate + AMP [RHEA:16853]
